Target: Gabarapl2
Organism: Mus musculus (translated from human by orthology)
Evidence: text mining, prediction, high-throughput screens or automatic expansion of pathway diagrams; not curated as such by hand
Identifier: P60521
Protein name: Gamma-aminobutyric acid receptor-associated protein-like 2

Text-mined or predicted regulation:
- E2f1 (Transcription factor E2F1) induces transcription of Gabarapl2 [TFactS, DoRothEA confidence D; PMID 19657746]
- Transcription factors without a cited paper, each regulates transcription of Gabarapl2: Cebpa, E2f4, Egr1, Ets1, Fos, Gata3, Mitf, Sox2, Stat1, Tfap2c [PAZAR, DoRothEA confidence D]; Hbp1 [ARACNe-GTEx, ReMap, DoRothEA confidence C]